Organism: Rattus norvegicus (translated from human by orthology)

Regulation collected from pathway and interaction resources:
1. Ccna1 (Cyclin-A1) acts on [this gene product] [ACSN; PMID 11980909, 15123636, 15133492, 15558010, 15840440, 16123593, 16135794, 16213134, 9556498, 9736735]
2. Ccna2 activates [this gene product] [ACSN, Wang; PMID 11980909, 15123636, 15133492, 15558010, 15840440, 16123593, 16135794, 16213134, 9556498, 9736735]
3. A0A0G2K2H2 inhibits [this gene product] [ACSN, Wang; PMID 10385618, 10498883, 10778858, 11520855, 7736585, 9190208, 9315635, 9425340, 9736735]
4. A0A8I5ZPI7 inhibits [this gene product] [ACSN, Wang; PMID 10385618, 10498883, 10778858, 11520855, 7736585, 9190208, 9315635, 9425340, 9736735]
5. A0A8I6A6S0 inhibits [this gene product] [ACSN, Wang; PMID 10385618, 10498883, 10778858, 11520855, 7736585, 9190208, 9315635, 9425340, 9736735]
6. A6K295 inhibits [this gene product] [ACSN, Wang; PMID 10385618, 10498883, 10778858, 11520855, 7736585, 9190208, 9315635, 9425340, 9736735]
7. Ccnd1 inhibits [this gene product] [ACSN, Wang; PMID 10385618, 10498883, 10778858, 11520855, 7736585, 9190208, 9315635, 9425340, 9736735]
8. Ccnd3 inhibits [this gene product] [ACSN, Wang; PMID 10385618, 10498883, 10778858, 11520855, 7736585, 9190208, 9315635, 9425340, 9736735]
9. Cdkn1b acts on [this gene product] [ACSN; PMID 10385618, 10498883, 10778858, 11520855, 7736585, 9190208, 9315635, 9425340]
10. Cdk2 activates [this gene product] [ACSN, HINT, Wang; PMID 11420722, 12006580, 9315635, 25852190, 33961781, 9199321]
11. E2f2 activates [this gene product] [DIP, HPRD, IntAct, SIGNOR, SPIKE, Wang; PMID 7739537, 8657117, 8755520, 20211142, 8832394, 16189514]
12. E2f3 activates [this gene product] [DIP, HPRD, SIGNOR, Wang; PMID 8657117, 7739537, 8755520, 8832394]
13. Rbl1 activates [this gene product] [CancerCellMap, Cui2007, DIP, HINT, NetPath, Wang; PMID 12150994, 7958925, 7739537, 28439018]
14. A6J4J4 activates [this gene product] [ACSN, Wang; PMID 15140942, 15494392, 15838517]
15. A6JFS7 acts on [this gene product] [ACSN; PMID 11420722, 12006580, 9315635]
16. Ccne1 activates [this gene product] [ACSN, Wang; PMID 11420722, 12006580, 9315635]
17. Crebbp acts on [this gene product] [ACSN, Wang; PMID 10753885, 15123636, 15126619]
18. Ep300 acts on [this gene product] [ACSN, Wang; PMID 10753885, 15123636, 15126619]
19. Rb1 (Retinoblastoma-associated protein) activates [this gene product] [Cui2007, DIP, HINT, Wang; PMID 7739537, 16360038, 34591612]
20. A6HL40 inhibits [this gene product] [InnateDB, Lit-BM-17, Wang; PMID 18687693]
21. Myc (Myc proto-oncogene protein) activates [this gene product] [SPIKE; PMID 11139609]
22. Smad3 (SMAD family member 3) activates [this gene product] [NetPath, Wang; PMID 12150994]
23. Smad4 (SMAD family member 4) activates [this gene product] [CancerCellMap, NetPath, Wang; PMID 12150994]
24. Signalling regulators without a cited paper, each inhibits [this gene product]: Cdkn2b [Wang]
25. Signalling regulators without a cited paper, each acts on [this gene product]: Chek1 [HPRD, PhosphoSite, iPTMnet, phosphoELM]
26. Signalling regulators without a cited paper, each activates [this gene product]: Smad2, Trim28 [Wang]
27. Esr2 induces transcription of [this gene product] [HTRI, HTRIdb, DoRothEA confidence D; PMID 20034404]
28. Rb1 (Retinoblastoma-associated protein) represses transcription of [this gene product] [TRRUST; PMID 8223441]
29. Rbl1 represses transcription of [this gene product] [TRRUST; PMID 8223441]
30. Binding partners, no direction known: E2f4 [CancerCellMap, DIP, HINT, HPRD, HuRI, IntAct, Lit-BM-17, NetPath, Wang; PMID 12150994, 7958925, 8657117, 16360038, 28439018, 7892279, 7958924, 9199321, 9343408, 10540350, 32296183, 27705803, 9501179]; E2f5 [CancerCellMap, DIP, HINT, HPRD, Lit-BM-17, NetPath, Wang; PMID 12150994, 7760804, 9464260, 28439018, 7892279, 27705803]; E2f6 [HINT, HPRD, HuRI, IntAct, SPIKE, Wang; PMID 26871637, 33961781, 9704927, 15536069, 9501179, 16189514, 20211142, 25416956, 32296183]; Max [HINT, IntAct; PMID 25609649, 33961781]; Rbl2 [CancerCellMap, NetPath, Wang; PMID 7760804, 8657117]; [this gene product] [CancerCellMap, HINT, NetPath; PMID 12150994, 28439018, 7760804, 7958925, 8657117]; Tp53 [HINT, HPRD, SPIKE; PMID 8557038, 8816502, 16713569]

Target: Tfdp1
Identifier: G3V8H9